Riboflavin biosynthesis in Celerinatantimonas diazotrophica

Class: Cofactor biosynthesis. Proteins placed by automatic annotation (unreviewed entries).

Sub-pathway: 2-hydroxy-3-oxobutyl phosphate from D-ribulose 5-phosphate
Step 1 of 1: 3,4-dihydroxy-2-butanone-4-phosphate synthase (EC 4.1.99.12). Genes: ribB (EV690_3217, A0A4R1J7Y3), ribB (EV690_0831, A0A4R1K3N4)
  D-ribulose 5-phosphate = (2S)-2-hydroxy-3-oxobutyl phosphate + formate + H(+) [RHEA:18457]

Sub-pathway: 5-amino-6-(D-ribitylamino)uracil from GTP
Step 1 of 4: GTP cyclohydrolase II (EC 3.5.4.25). Genes: ribA (EV690_1323, A0A4R1K109)
  GTP + 4 H2O = 2,5-diamino-6-hydroxy-4-(5-phosphoribosylamino)-pyrimidine + formate + 2 phosphate + 3 H(+) [RHEA:23704]
Step 2 of 4: diaminohydroxyphosphoribosylaminopyrimidine deaminase (EC 3.5.4.26); 5-amino-6-(5-phosphoribosylamino)uracil reductase (EC 1.1.1.193). Genes: EV690_0833 (A0A4R1K3M3)
  2,5-diamino-6-hydroxy-4-(5-phosphoribosylamino)-pyrimidine + H2O + H(+) = 5-amino-6-(5-phospho-D-ribosylamino)uracil + NH4(+) [RHEA:21868]
  5-amino-6-(5-phospho-D-ribitylamino)uracil + NADP(+) = 5-amino-6-(5-phospho-D-ribosylamino)uracil + NADPH + H(+) [RHEA:17845]

Sub-pathway: riboflavin from 2-hydroxy-3-oxobutyl phosphate and 5-amino-6-(D-ribitylamino)uracil
Step 1 of 2: 6,7-dimethyl-8-ribityllumazine synthase (EC 2.5.1.78). Genes: ribH (EV690_0830, A0A4R1K4N1)
  (2S)-2-hydroxy-3-oxobutyl phosphate + 5-amino-6-(D-ribitylamino)uracil = 6,7-dimethyl-8-(1-D-ribityl)lumazine + phosphate + 2 H2O + H(+) [RHEA:26152]
